Pathway: Fructose and mannose metabolism - Culex pipiens pallens (northern house mosquito)
KEGG pathway cpii00051
Organism: Culex pipiens pallens (northern house mosquito) (Eukaryotes > Animals > Insects > Diptera)
Projected from a reference pathway through KEGG orthologs, so not all of it need apply to this organism.
Class: Metabolism > Carbohydrate metabolism

## GDP-Man biosynthesis, Man => GDP-Man (module M01015, complete in this genome)
1. D-Mannose => D-Mannose 6-phosphate. ATP + D-Mannose <=> ADP + D-Mannose 6-phosphate (R01326, EC 2.7.1.1). Catalysed by hexokinase: Hex-A (120423256).
2. D-Mannose 6-phosphate <=> D-Mannose 1-phosphate (R01818, EC 5.4.2.8). Catalysed by phosphomannomutase: Pmm2 (120412332).
3. D-Mannose 1-phosphate => GDP-mannose. GTP + D-Mannose 1-phosphate <=> Diphosphate + GDP-mannose (R00885, EC 2.7.7.13). Catalysed by mannose-1-phosphate guanylyltransferase: Gmppb (120423923), Gmppa (120415864).

## GDP-L-Fuc biosynthesis, GDP-Man => GDP-L-Fuc (module M01016, complete in this genome)
1. GDP-mannose => GDP-4-dehydro-6-deoxy-D-mannose. GDP-mannose <=> GDP-4-dehydro-6-deoxy-D-mannose + H2O (R00888, EC 4.2.1.47). Catalysed by GDPmannose 4,6-dehydratase: 120431957, Gmd (120416529).
2. GDP-4-dehydro-6-deoxy-D-mannose => GDP-L-fucose. GDP-L-fucose + NADP+ <=> GDP-4-dehydro-6-deoxy-D-mannose + NADPH + H+ (R05692, EC 1.1.1.271). Catalysed by GDP-L-fucose synthase: Gmer (120426123).

## Further reactions
- D-Fructose 6-phosphate <=> D-Mannose 6-phosphate. D-Mannose 6-phosphate <=> D-Fructose 6-phosphate (R00772, EC 5.3.1.8). Catalysed by mannose-6-phosphate isomerase: Mpi (120413306).
- D-Fructose => D-Fructose 6-phosphate. ATP + D-Fructose <=> ADP + D-Fructose 6-phosphate (R00760, EC 2.7.1.1). Catalysed by hexokinase: Hex-A.
- D-Fructose 6-phosphate => D-Fructose 1,6-bisphosphate. ATP + D-Fructose 6-phosphate <=> ADP + D-Fructose 1,6-bisphosphate (R00756, EC 2.7.1.11). Catalysed by 6-phosphofructokinase 1: Pfk (120429768).
- D-Fructose 1,6-bisphosphate => D-Fructose 6-phosphate. D-Fructose 1,6-bisphosphate + H2O <=> D-Fructose 6-phosphate + Orthophosphate (R00762, EC 3.1.3.11). Catalysed by fructose-1,6-bisphosphatase I: fbp (120414075).
- D-Fructose 1,6-bisphosphate <=> D-Glyceraldehyde 3-phosphate. D-Fructose 1,6-bisphosphate <=> Glycerone phosphate + D-Glyceraldehyde 3-phosphate (R01068, EC 4.1.2.13). Catalysed by fructose-bisphosphate aldolase, class I: Ald1 (120421236).
- D-Glyceraldehyde 3-phosphate <=> Glycerone phosphate (R01015, EC 5.3.1.1). Catalysed by triosephosphate isomerase (TIM): Tpi (120420716).
- beta-D-Fructose 2,6-bisphosphate => D-Fructose 6-phosphate. beta-D-Fructose 2,6-bisphosphate + H2O <=> D-Fructose 6-phosphate + Orthophosphate (R00763, EC 3.1.3.46). Catalysed by 6-phosphofructo-2-kinase / fructose-2,6-biphosphatase 3: 120416305; 6-phosphofructo-2-kinase / fructose-2,6-biphosphatase 2: Pfrx (120415175).
- D-Fructose => D-Fructose 1-phosphate. ATP + D-Fructose <=> ADP + D-Fructose 1-phosphate (R00866, EC 2.7.1.3). Catalysed by ketohexokinase: 120423223.
- D-Fructose 1-phosphate <=> Glycerone phosphate + D-Glyceraldehyde (R02568, EC 4.1.2.13). Catalysed by fructose-bisphosphate aldolase, class I: Ald1.
- D-Glyceraldehyde => D-Glyceraldehyde 3-phosphate. ATP + D-Glyceraldehyde <=> ADP + D-Glyceraldehyde 3-phosphate (R01059, EC 2.7.1.28). Catalysed by triose/dihydroxyacetone kinase / FAD-AMP lyase (cyclizing): 120412634, 120422699.
- beta-D-Fructose 2,6-bisphosphate => beta-D-Fructose 6-phosphate. beta-D-Fructose 2,6-bisphosphate + H2O <=> beta-D-Fructose 6-phosphate + Orthophosphate (R02731, EC 3.1.3.46). Catalysed by 6-phosphofructo-2-kinase / fructose-2,6-biphosphatase 3: 120416305.
- D-Sorbitol <=> D-Fructose. D-Sorbitol + NAD+ <=> D-Fructose + NADH + H+ (R00875, EC 1.1.1.14). Catalysed by L-iditol 2-dehydrogenase: 120425600, 120425601, 120425602, 120425603, 120425613.
- D-Sorbitol <=> alpha-D-Glucose. D-Sorbitol + NADP+ <=> alpha-D-Glucose + NADPH + H+ (R01787, EC 1.1.1.21). Catalysed by aldehyde reductase: 120427684, 120419472, 120428922, 120428923, 120428924, 120428925, 120428926, 120428927, 120431321.
- L-Fuconate => 2-Dehydro-3-deoxy-L-fuconate. L-Fuconate <=> 2-Dehydro-3-deoxy-L-fuconate + H2O (R03688, EC 4.2.1.68). Catalysed by L-fuconate dehydratase: 120426021.

## Modules complete in this genome
- GDP-L-Fuc biosynthesis, GDP-Man => GDP-L-Fuc (M01016)
- GDP-Man biosynthesis, Man => GDP-Man (M01015)
- GDP-Man biosynthesis, Fru-6P => GDP-Man (M01000)
